Organism: Geodermatophilus amargosae. Proteins placed by automatic annotation (unreviewed entries).

Other members. Genes: SAMN05660657_04704 (A0A1I7CNZ8)

Pathway: methylamine degradation (one-carbon metabolism) in Geodermatophilus amargosae.
